Carbohydrate-active enzymes of one genome, by CAZy family (locus or protein name [GenBank protein]).
Glycoside Hydrolases (GH) in 39 proteins; GlycosylTransferases (GT) in 50 proteins; Polysaccharide Lyases (PL) in 3 proteins; Carbohydrate Esterases (CE) in 4 proteins; Auxiliary Activitys (AA) in 3 proteins; Carbohydrate-Binding Modules (CBM) in 11 proteins

GH3 (2): SAMN05216585_5376 [SDT27524.1]; SAMN05216585_5971 [SDT38323.1]
GH13 (4): SAMN05216585_2165 [SDS39951.1]; SAMN05216585_4457 [SDT06680.1]; SAMN05216585_4449 [SDT06438.1]; SAMN05216585_4458 [SDT06700.1]
GH17 (1): SAMN05216585_5632 [SDT32127.1]
GH17+GT2 (1): SAMN05216585_6183 [SDT41978.1]
GH18 (1): SAMN05216585_3977 [SDS93926.1]
GH18+CBM12 (1): SAMN05216585_5296 [SDT26109.1]
GH19 (3): SAMN05216585_3823 [SDS89805.1]; SAMN05216585_6094 [SDT40523.1]; SAMN05216585_2900 [SDS63758.1]
GH23 (5): SAMN05216585_5390 [SDT27770.1]; SAMN05216585_4974 [SDT19616.1]; SAMN05216585_2904 [SDS63865.1]; SAMN05216585_2756 [SDS59497.1]; SAMN05216585_6271 [SDT43466.1]
GH23+CBM50+CBM50 (1): SAMN05216585_4570 [SDT09642.1]
GH39 (1): SAMN05216585_1826 [SDS28886.1]
GH50 (1): SAMN05216585_6040 [SDT39608.1]
GH68 (1): SAMN05216585_2105 [SDS38010.1]
GH73 (1): SAMN05216585_5735 [SDT34130.1]
GH77 (1): SAMN05216585_4448 [SDT06412.1]
GH78 (1): SAMN05216585_6493 [SDT46842.1]
GH102 (1): SAMN05216585_1360 [SDS14636.1]
GH103 (2): SAMN05216585_1669 [SDS24009.1]; SAMN05216585_1676 [SDS24192.1]
GH186 (2): SAMN05216585_0436 [SDR84872.1]; SAMN05216585_6232 [SDT42818.1]
GHnc (5): SAMN05216585_0607 [SDR90554.1]; SAMN05216585_3398 [SDS78061.1]; SAMN05216585_4318 [SDT03000.1]; SAMN05216585_5534 [SDT30326.1]; SAMN05216585_1670 [SDS24036.1]
GT2 (11): SAMN05216585_1830 [SDS29019.1]; SAMN05216585_4287 [SDT02192.1]; SAMN05216585_4329 [SDT03296.1]; SAMN05216585_0374 [SDR82643.1]; SAMN05216585_2196 [SDS41008.1]; SAMN05216585_6313 [SDT44161.1]; SAMN05216585_4300 [SDT02496.1]; SAMN05216585_4328 [SDT03262.1]; SAMN05216585_4137 [SDS98144.1]; SAMN05216585_0686 [SDR92805.1]; SAMN05216585_0435 [SDR84844.1]
GT2+GT2 (2): SAMN05216585_5732 [SDT34076.1]; SAMN05216585_5724 [SDT33934.1]
GT4 (15): SAMN05216585_2319 [SDS45016.1]; SAMN05216585_1825 [SDS28851.1]; SAMN05216585_0919 [SDS00365.1]; SAMN05216585_1827 [SDS28910.1]; SAMN05216585_0913 [SDS00185.1]; SAMN05216585_0920 [SDS00401.1]; SAMN05216585_6386 [SDT45250.1]; SAMN05216585_4326 [SDT03217.1]; SAMN05216585_0911 [SDS00105.1]; SAMN05216585_0912 [SDS00146.1]; SAMN05216585_1824 [SDS28826.1]; SAMN05216585_2731 [SDS58686.1]; SAMN05216585_0340 [SDR81578.1]; SAMN05216585_0335 [SDR81421.1]; SAMN05216585_0346 [SDR81738.1]
GT5 (1): SAMN05216585_4446 [SDT06350.1]
GT9 (2): SAMN05216585_0347 [SDR81799.1]; SAMN05216585_0348 [SDR81835.1]
GT19 (1): SAMN05216585_6159 [SDT41617.1]
GT28 (1): SAMN05216585_2057 [SDS36378.1]
GT30 (1): SAMN05216585_0323 [SDR81169.1]
GT35 (1): SAMN05216585_0459 [SDR85706.1]
GT51 (4): SAMN05216585_0405 [SDR83864.1]; SAMN05216585_1289 [SDS12227.1]; SAMN05216585_0181 [SDR77140.1]; SAMN05216585_1871 [SDS30492.1]
GT73 (1): SAMN05216585_1479 (fragment) [SDS18287.1]
GT83 (1): SAMN05216585_4290 [SDT02256.1]
GT104 (1): SAMN05216585_2780 [SDS60153.1]
GT119 (2): SAMN05216585_2056 [SDS36365.1]; SAMN05216585_1668 [SDS23971.1]
GT121 (1): SAMN05216585_4327 [SDT03248.1]
GTnc (4): SAMN05216585_3951 [SDS93284.1]; SAMN05216585_0337 [SDR81482.1]; SAMN05216585_2728 [SDS58590.1]; SAMN05216585_5720 [SDT33848.1]
PL5 (1): SAMN05216585_6319 [SDT44244.1]
PL7 (1): SAMN05216585_1376 [SDS15051.1]
PLnc (1): SAMN05216585_2730 [SDS58638.1]
CE4 (1): SAMN05216585_2655 [SDS56120.1]
CE4+GH153 (1): SAMN05216585_0687 [SDR92815.1]
CE9 (1): SAMN05216585_6265 [SDT43343.1]
CE11 (1): SAMN05216585_2063 [SDS36574.1]
AA10 (2): SAMN05216585_3976 [SDS93912.1]; SAMN05216585_5297 [SDT26130.1]
AA10+CBM73 (1): SAMN05216585_1969 [SDS33590.1]
CBM48+GH13 (3): SAMN05216585_4456 [SDT06608.1]; SAMN05216585_4447 [SDT06383.1]; SAMN05216585_4451 [SDT06485.1]
CBM50 (5): SAMN05216585_4715 [SDT13496.1]; SAMN05216585_6142 [SDT41342.1]; SAMN05216585_0846 [SDR97885.1]; SAMN05216585_0296 [SDR80339.1]; SAMN05216585_0554 [SDR88734.1]

The entry described above is Pseudomonas chlororaphis DSM 21509.